Organism: Marchantia polymorpha
Source: MapMan bin assignment (PLAZA 5.0)

Genes assigned to this bin (1):
- Mapoly0086s0024

MapMan bin: Protein biosynthesis > ribosome biogenesis > rRNA biosynthesis > post-transcriptional rRNA modification > pseudouridylation > H/ACA small nucleolar ribonucleoprotein (snoRNP) rRNA pseudouridylation complex > core component Gar1
Identifier: 17.1.1.2.2.1.2
Parent bin: Protein biosynthesis > ribosome biogenesis > rRNA biosynthesis > post-transcriptional rRNA modification > pseudouridylation > H/ACA small nucleolar ribonucleoprotein (snoRNP) rRNA pseudouridylation complex
